Lipoprotein biosynthesis (signal peptide cleavage) in Winkia neuii BV029A5

Class: Protein modification. Proteins placed by automatic annotation (unreviewed entries).

Other members. Genes: lspA (HMPREF9240_00176, K0YVG2)
